Protein translocation > nucleus > nucleocytoplasmic transport > nuclear pore complex (NPC) > outer ring > scaffold nucleoporin (NUP43)
Capsicum annuum, MapMan bin assignment (PLAZA 5.0)

Identifier: 23.5.1.1.1.6
Parent bin: Protein translocation > nucleus > nucleocytoplasmic transport > nuclear pore complex (NPC) > outer ring

Genes assigned to this bin (1):
- CAN.G1190.21
